A KEGG organism pathway
Organism: Wolbachia endosymbiont of Aedes albopictus (Prokaryotes > Bacteria > Alphaproteobacteria > Wolbachia)
The steps and any description are KEGG's general ones. This genome's genes are matched to them by orthology.

Reactions:
- Succinate + Quinone => Fumarate + Hydroquinone. Quinone + Succinate <=> Hydroquinone + Fumarate (R02164, EC 1.3.5.1). Catalysed by succinate dehydrogenase flavoprotein subunit: sdhA (NHG98_05350); succinate dehydrogenase iron-sulfur subunit: NHG98_01785; succinate dehydrogenase cytochrome b subunit: sdhC (NHG98_03585); succinate dehydrogenase membrane anchor subunit: sdhD (NHG98_03590).
- Ubiquinone + NADH + H+ => Ubiquinol + NAD+. Ubiquinone + NADH + H+ + 4 H+ <=> Ubiquinol + NAD+ + 4 H+ (R11945, EC 7.1.1.2). Catalysed by NADH-quinone oxidoreductase subunit A: NHG98_01935; NADH-quinone oxidoreductase subunit B: NHG98_01930; NADH-quinone oxidoreductase subunit C: NHG98_01925; NADH-quinone oxidoreductase subunit D: NHG98_05890; NADH-quinone oxidoreductase subunit E: nuoE (NHG98_01825); NADH-quinone oxidoreductase subunit F: nuoF (NHG98_03880); NADH-quinone oxidoreductase subunit G: nuoG (NHG98_01625); NADH-quinone oxidoreductase subunit H: nuoH (NHG98_01630); NADH-quinone oxidoreductase subunit I: nuoI (NHG98_03860); NADH-quinone oxidoreductase subunit J: NHG98_03940; NADH-quinone oxidoreductase subunit K: nuoK (NHG98_03935); NADH-quinone oxidoreductase subunit L: nuoL (NHG98_03930); NADH-quinone oxidoreductase subunit M: NHG98_03925; NADH-quinone oxidoreductase subunit N: NHG98_03920.

Other genes on the map:
- petA (NHG98_00885): ubiquinol-cytochrome c reductase iron-sulfur subunit [K00411; EC 7.1.1.8]
- NHG98_00585: cytochrome b/b6 [K00412]
- NHG98_00590: cytochrome c1 [K00413]
- NHG98_05270: heme o synthase [K02257; EC 2.5.1.141]
- NHG98_01715: cytochrome c oxidase subunit 3 [K02276; EC 7.1.1.9]
- ctaD (NHG98_05265): cytochrome c oxidase subunit I [K02274; EC 7.1.1.9]
- coxB (NHG98_05260): cytochrome c oxidase subunit II [K02275; EC 7.1.1.9]
- NHG98_01875: cytochrome c oxidase assembly protein [K02258]
- NHG98_01205: COX15/CtaA family protein [K02259; EC 1.17.99.9]
- NHG98_03965: cytochrome c family protein [K08738]
- atpA (NHG98_05215): F0F1 ATP synthase subunit alpha [K02111; EC 7.1.2.2, 7.2.2.1]
- atpD (NHG98_01535): F0F1 ATP synthase subunit beta [K02112; EC 7.1.2.2, 7.2.2.1]
- atpG (NHG98_03630): ATP synthase F1 subunit gamma [K02115]
- atpH (NHG98_05210): ATP synthase F1 subunit delta [K02113]
- NHG98_01540: F0F1 ATP synthase subunit epsilon [K02114]
- NHG98_01235: F0F1 ATP synthase subunit A [K02108]
- NHG98_01220: hypothetical protein [K02109]
- NHG98_01225: hypothetical protein [K02109]
- NHG98_01230: F0F1 ATP synthase subunit C [K02110]
- ppa (NHG98_02460): inorganic diphosphatase [K01507; EC 3.6.1.1]

The pathway described above: Oxidative phosphorylation - Wolbachia endosymbiont of Aedes albopictus
KEGG pathway weq00190
Class: Metabolism > Energy metabolism

Modules complete in this genome:
- NADH:quinone oxidoreductase, prokaryotes (M00144)
- Succinate dehydrogenase, prokaryotes (M00149)
- Cytochrome bc1 complex respiratory unit (M00151)
- Cytochrome c oxidase, prokaryotes (M00155)
- F-type ATPase, prokaryotes and chloroplasts (M00157)
